Methylglyoxal degradation in Pasteurella dagmatis ATCC 43325

Class: Secondary metabolite metabolism. Proteins placed by automatic annotation (unreviewed entries).

Sub-pathway: (R)-lactate from methylglyoxal
Step 1 of 2: lactoylglutathione lyase (EC 4.4.1.5). Genes: gloA (HMPREF0621_0424, C9PN50)
  (R)-S-lactoylglutathione = methylglyoxal + glutathione [RHEA:19069]
Step 2 of 2: hydroxyacylglutathione hydrolase (EC 3.1.2.6). Genes: gloB (HMPREF0621_1629, C9PRK5)
  an S-(2-hydroxyacyl)glutathione + H2O = a 2-hydroxy carboxylate + glutathione + H(+) [RHEA:21864]
